L-methionine biosynthesis via salvage pathway in Euroglyphus maynei

Class: Amino-acid biosynthesis. Proteins placed by automatic annotation (unreviewed entries).

Sub-pathway: S-methyl-5-thio-alpha-D-ribose 1-phosphate from S-methyl-5'-thioadenosine (phosphorylase route)
Step 1 of 1: S-methyl-5'-thioadenosine phosphorylase (EC 2.4.2.28). Genes: BLA29_002170 (A0A1Y3BBL0)
  S-methyl-5'-thioadenosine + phosphate = 5-(methylsulfanyl)-alpha-D-ribose 1-phosphate + adenine [RHEA:11852]
